Impg2
Organism: Mus musculus (translated from human by orthology)
Evidence: text mining, prediction, high-throughput screens or automatic expansion of pathway diagrams; not curated as such by hand
Identifier: Q80XH2
Protein name: Interphotoreceptor matrix proteoglycan 2

Text-mined or predicted regulation:
- Transcription factors without a cited paper, each regulates transcription of Impg2: E2f1, Egr1, Foxa1, Prdm14, Tfap2c [PAZAR, DoRothEA confidence D]; Gata3 [HOCOMOCO, PAZAR, DoRothEA confidence C]